Carbohydrate metabolism > nucleotide sugar biosynthesis > UDP-N-acetylglucosamine biosynthesis > de novo biosynthesis > N-acetylglucosamine-phosphate mutase
Durio zibethinus, MapMan bin assignment (PLAZA 5.0)

Identifier: 3.13.9.1.3
Parent bin: Carbohydrate metabolism > nucleotide sugar biosynthesis > UDP-N-acetylglucosamine biosynthesis > de novo biosynthesis

Genes assigned to this bin (2):
- Duzib213G0438
- Duzib268G0384
